Organism: Phyllostachys edulis
Source: MapMan bin assignment (PLAZA 5.0)

Genes assigned to this bin (1):
- PH02Gene11909

MapMan bin: RNA biosynthesis > RNA polymerase II-dependent transcription > transcription elongation > ELONGATOR transcription elongation complex > component ELP5
Identifier: 15.3.5.2.5
Parent bin: RNA biosynthesis > RNA polymerase II-dependent transcription > transcription elongation > ELONGATOR transcription elongation complex
